MapMan bin: Protein homeostasis > ubiquitin-proteasome system > ubiquitin-fold protein deconjugation > ubiquitin deconjugation > OTU deubiquitinase activities > deubiquitinase (OTU5)
Species: Arabidopsis thaliana
Database: MapMan bin assignment (PLAZA 5.0)
Identifier: 19.2.3.1.2.4
Parent bin: Protein homeostasis > ubiquitin-proteasome system > ubiquitin-fold protein deconjugation > ubiquitin deconjugation > OTU deubiquitinase activities

Genes assigned to this bin (1):
- AT3G62940 (Cysteine proteinases superfamily protein)
